L-tyrosine biosynthesis in Calocera viscosa TUFC12733

Class: Amino-acid biosynthesis. Proteins placed by automatic annotation (unreviewed entries).

Sub-pathway: (4-hydroxyphenyl)pyruvate from prephenate (NADP(+) route)
Step 1 of 1: prephenate dehydrogenase (NADP(+)) (EC 1.3.1.13). Genes: CALVIDRAFT_474519 (A0A167SEI3)
  prephenate + NADP(+) = 3-(4-hydroxyphenyl)pyruvate + CO2 + NADPH [RHEA:21640]
